Protein homeostasis > ubiquitin-proteasome system > N-degron pathways > Pro/N-degron pathway > GID ubiquitination complex > component GID9
Miscanthus sinensis, MapMan bin assignment (PLAZA 5.0)

Identifier: 19.2.1.3.1.9
Parent bin: Protein homeostasis > ubiquitin-proteasome system > N-degron pathways > Pro/N-degron pathway > GID ubiquitination complex

Genes assigned to this bin (2):
- Misin16G077700
- Misin17G068100
